Tetrahydrofolate interconversion in Desulforamulus profundi

Class: One-carbon metabolism. Proteins placed by automatic annotation (unreviewed entries).

Member: glycine hydroxymethyltransferase (EC 2.1.2.1). Genes: glyA (P378_00615, A0A2C6L4I5)
  (6R)-5,10-methylene-5,6,7,8-tetrahydrofolate + glycine + H2O = (6S)-5,6,7,8-tetrahydrofolate + L-serine [RHEA:15481]
Member: formate--tetrahydrofolate ligase (EC 6.3.4.3). Genes: fhs (P378_11425, A0A2C6MEQ4)
  (6S)-5,6,7,8-tetrahydrofolate + formate + ATP = (6R)-10-formyltetrahydrofolate + ADP + phosphate [RHEA:20221]
Member: methylenetetrahydrofolate dehydrogenase (NADP(+)) (EC 1.5.1.5); methenyltetrahydrofolate cyclohydrolase (EC 3.5.4.9). Genes: folD (P378_19235, A0A2C6M7C1)
  (6R)-5,10-methylene-5,6,7,8-tetrahydrofolate + NADP(+) = (6R)-5,10-methenyltetrahydrofolate + NADPH [RHEA:22812]
  (6R)-5,10-methenyltetrahydrofolate + H2O = (6R)-10-formyltetrahydrofolate + H(+) [RHEA:23700]
